Organism: Halorarum salinum. Proteins placed by automatic annotation (unreviewed entries).

Sub-pathway: sulfite from sulfate
Step 2 of 3: adenylyl-sulfate kinase (EC 2.7.1.25). Genes: cysC (HUG12_00670, A0A7D5L8G9)
  adenosine 5'-phosphosulfate + ATP = 3'-phosphoadenylyl sulfate + ADP + H(+) [RHEA:24152]

Pathway: hydrogen sulfide biosynthesis (sulfur metabolism) in Halorarum salinum.
